DTTP biosynthesis in Endozoicomonas montiporae

Class: Pyrimidine metabolism. Proteins placed by automatic annotation (unreviewed entries).

Member: thymidylate synthase (EC 2.1.1.45). Genes: thyA (GZ77_10665, A0A081N8H7)
  dUMP + (6R)-5,10-methylene-5,6,7,8-tetrahydrofolate = 7,8-dihydrofolate + dTMP [RHEA:12104]
